[NiFe] hydrogenase maturation in Actinomadura latina

Class: Protein modification. Proteins placed by automatic annotation (unreviewed entries).

Member. Genes: hypF (HGB48_24325, A0A846Z3L4)
  C-terminal L-cysteinyl-[HypE protein] + carbamoyl phosphate + ATP + H2O = C-terminal S-carboxamide-L-cysteinyl-[HypE protein] + AMP + phosphate + diphosphate + H(+) [RHEA:55636]
